Oxidative phosphorylation in Photobacterium phosphoreum
Subsystem of Photobacterium_phosphoreum_S17_bc13_testmultiplegenomes (TheMEMOLab/SalmonMicrobialGenomeAtlas_SMGA), a genome-scale metabolic model of Photobacterium phosphoreum. It holds 3 reactions and 5 genes.

1. Cytochrome c peroxidase, EC 1.11.1.5
   2 Ferrocytochrome C + Hydrogen peroxide + 2 H+ → 2 Ferricytochrome c + 2 H2O  (cytosol)
   Genes: Photobacterium_phosphoreum_S17_bc13__testmultiplegenomes.RAST.CDS.3960

2. Inorganic Diphosphatase, EC 3.6.1.1
   H2O + Diphosphate → H+ + 2 phosphate  (cytosol)
   Genes: (Photobacterium_phosphoreum_S17_bc13__testmultiplegenomes.RAST.CDS.2344 or Photobacterium_phosphoreum_S17_bc13__testmultiplegenomes.RAST.CDS.3344) or Photobacterium_phosphoreum_S17_bc13__testmultiplegenomes.RAST.CDS.761

3. Inorganic Triphosphatase, EC 3.6.1.25
   H2O + triphosphate(5-) → H+ + phosphate + Diphosphate  (cytosol)
   Genes: Photobacterium_phosphoreum_S17_bc13__testmultiplegenomes.RAST.CDS.2402